A KEGG organism pathway
Organism: Brassica oleracea (wild cabbage) (Eukaryotes > Plants > Eudicots > Mustard family)
Projected from a reference pathway through KEGG orthologs, so not all of it need apply to this organism.

Interactions and regulation (reference wiring, genes placed by orthology)
- 106307861 [CHMP5] group (106307861 [CHMP5], 106315857 [CHMP5], 106330444 [CHMP5], 106332036 [CHMP5], 106332967 [CHMP5]) binds 106336219 [VPS4]/106343022 [VPS4]/106343255 [VPS4].
- 106336219 [VPS4]/106343022 [VPS4]/106343255 [VPS4] binds 106307974 [VTA1].
- 106312770 [CHMP7] binds 106303596 [CHMP4A_B] group (106303596 [CHMP4A_B], 106305471 [CHMP4A_B], 106313878 [CHMP4A_B], 106342061 [CHMP4A_B]).
- 106303596 [CHMP4A_B] group binds 106294986 [PDCD6IP]/106311899 [PDCD6IP].
- 106296526 [CHMP1]/106296897 [CHMP1]/106327723 [CHMP1] binds the complex of 106336219 [VPS4]/106343022 [VPS4]/106343255 [VPS4] + 106307974 [VTA1] and 106297546 [CHMP2A] group (106297546 [CHMP2A], 106304027 [CHMP2A], 106316004 [CHMP2A], 106329195 [CHMP2A], 106332125 [CHMP2A], 106293004 [CHMP2B]).

Genes
- 106293971: phosphatidylinositol 4-phosphate 5-kinase 10 [K00889; EC 2.7.1.68]
- 106294811: phosphatidylinositol 4-phosphate 5-kinase 7-like [K00889; EC 2.7.1.68]
- 106294887: phosphatidylinositol 4-phosphate 5-kinase 6 [K00889; EC 2.7.1.68]
- 106295373: phosphatidylinositol 4-phosphate 5-kinase 9 [K00889; EC 2.7.1.68]
- 106307351: phosphatidylinositol 4-phosphate 5-kinase 3 [K00889; EC 2.7.1.68]
- 106307687: phosphatidylinositol 4-phosphate 5-kinase 7 [K00889; EC 2.7.1.68]
- 106310543: phosphatidylinositol 4-phosphate 5-kinase 4 [K00889; EC 2.7.1.68]
- 106310958: phosphatidylinositol 4-phosphate 5-kinase 1 [K00889; EC 2.7.1.68]
- 106314044: putative phosphatidylinositol 4-phosphate 5-kinase 11 [K00889; EC 2.7.1.68]
- 106318718: phosphatidylinositol 4-phosphate 5-kinase 8 [K00889; EC 2.7.1.68]
- 106327223: phosphatidylinositol 4-phosphate 5-kinase 2 [K00889; EC 2.7.1.68]
- 106329309: phosphatidylinositol 4-phosphate 5-kinase 10-like [K00889; EC 2.7.1.68]
- 106332640: phosphatidylinositol 4-phosphate 5-kinase 6-like [K00889; EC 2.7.1.68]
- 106333009: phosphatidylinositol 4-phosphate 5-kinase 5 [K00889; EC 2.7.1.68]
- 106340540: phosphatidylinositol 4-phosphate 5-kinase 5-like [K00889; EC 2.7.1.68]
- 106340581: phosphatidylinositol 4-phosphate 5-kinase 4-like [K00889; EC 2.7.1.68]
- 106294863: phospholipase D alpha 1 [K01115; EC 3.1.4.4]
- 106294909: phospholipase D beta 1 [K01115; EC 3.1.4.4]
- 106295624: phospholipase D p1 isoform X1 [K01115; EC 3.1.4.4]
- 106299943: phospholipase D alpha 2 [K01115; EC 3.1.4.4]
- 106300082: phospholipase D epsilon isoform X1 [K01115; EC 3.1.4.4]
- 106302179: phospholipase D zeta isoform X1 [K01115; EC 3.1.4.4]
- 106306155: phospholipase D delta-like [K01115; EC 3.1.4.4]
- 106310131: phospholipase D delta [K01115; EC 3.1.4.4]
- 106316674: phospholipase D alpha 2 [K01115; EC 3.1.4.4]
- 106318460: phospholipase D gamma 1 [K01115; EC 3.1.4.4]
- 106322994: phospholipase D zeta [K01115; EC 3.1.4.4]
- 106327129: phospholipase D beta 2 [K01115; EC 3.1.4.4]
- 106330044: phospholipase D gamma 1-like [K01115; EC 3.1.4.4]
- 106331273: phospholipase D alpha 2-like [K01115; EC 3.1.4.4]
- 106331279: phospholipase D p2 [K01115; EC 3.1.4.4]
- 106332309: phospholipase D delta-like [K01115; EC 3.1.4.4]
- 106335253: phospholipase D gamma 1-like [K01115; EC 3.1.4.4]
- 106336076: phospholipase D gamma 1-like [K01115; EC 3.1.4.4]
- 106336077: phospholipase D gamma 1-like [K01115; EC 3.1.4.4]
- 106294869: dynamin-2A [K01528; EC 3.6.5.5]
- 106312261: dynamin-2B [K01528; EC 3.6.5.5]
- 106312363: dynamin-2A-like [K01528; EC 3.6.5.5]
- 106295243: heat shock 70 kDa protein 5 [K03283]
- 106295350: probable mediator of RNA polymerase II transcription subunit 37e [K03283]
- 106296900: heat shock 70 kDa protein 6, chloroplastic-like [K03283]
- 106306084: heat shock 70 kDa protein 6, chloroplastic-like [K03283]
- 106307128: heat shock 70 kDa protein 6, chloroplastic [K03283]
- 106310495: heat shock 70 kDa protein 5 [K03283]
- 106311924: heat shock 70 kDa protein 6, chloroplastic-like [K03283]
- 106317538: probable mediator of RNA polymerase II transcription subunit 37e [K03283]
- 106318090: probable mediator of RNA polymerase II transcription subunit 37c [K03283]
- 106322574: LOW QUALITY PROTEIN: heat shock 70 kDa protein 3-like [K03283]
- 106334780: probable mediator of RNA polymerase II transcription subunit 37e [K03283]
- 106335088: probable mediator of RNA polymerase II transcription subunit 37c [K03283]
- 106341975: probable mediator of RNA polymerase II transcription subunit 37e [K03283]
- 106344571: probable mediator of RNA polymerase II transcription subunit 37e [K03283]
- 106294532: clathrin heavy chain 1 [K04646]
- 106331278: clathrin heavy chain 1-like [K04646]
- 106334423: clathrin heavy chain 2 [K04646]
- 106334522: clathrin heavy chain 1-like [K04646]
- 106343989: clathrin heavy chain 2-like [K04646]
- 106328116: actin-related protein 2/3 complex subunit 5A [K05754]
- 106339622: actin-related protein 2/3 complex subunit 4 isoform X1 [K05755]
- 106312955: actin-related protein 2/3 complex subunit 3 isoform X1 [K05756]
- 106331511: actin-related protein 2/3 complex subunit 1A-like [K05757]
- 106342939: actin-related protein 2/3 complex subunit 1A [K05757]
- 106293018: actin-related protein 2/3 complex subunit 2A [K05758]
- 106303936: actin-related protein 2/3 complex subunit 2A-like [K05758]
- 106339086: LOW QUALITY PROTEIN: actin-related protein 2/3 complex subunit 2B [K05758]
- 106340193: actin-related protein 2/3 complex subunit 2B isoform X1 [K05758]
- 106303574: ras-related protein RABF2a [K07887]
- 106305744: ras-related protein RABF2b [K07887]
- 106309686: ras-related protein RABF1 [K07887, K07888]
- 106313425: ras-related protein RABF2a [K07887]
- 106340035: ras-related protein RABF1-like [K07887]
- 106298434: ras-related protein RABG3d [K07897; EC 3.6.5.2]
- 106300864: ras-related protein RABG3d-like [K07897; EC 3.6.5.2]
- 106302296: ras-related protein RABG3e-like [K07897; EC 3.6.5.2]
- 106308145: ras-related protein RABG3b [K07897; EC 3.6.5.2]
- 106310177: ras-related protein RABG2-like isoform X1 [K07897; EC 3.6.5.2]
- 106312479: ras-related protein RABG3e [K07897; EC 3.6.5.2]
- 106321647: ras-related protein RABG3c-like isoform X1 [K07897; EC 3.6.5.2]
- 106323513: ras-related protein RABG3f-like [K07897; EC 3.6.5.2]
- 106328285: ras-related protein RABG3d-like [K07897; EC 3.6.5.2]
- 106331425: ras-related protein RABG3f-like [K07897; EC 3.6.5.2]
- 106331537: ras-related protein RABG3a [K07897; EC 3.6.5.2]
- 106340096: ras-related protein RABG2-like [K07897; EC 3.6.5.2]
- 106343309: ras-related protein RABG3f [K07897; EC 3.6.5.2]
- 106294881: ras-related protein RABE1e [K07901]
- 106296791: ras-related protein RABE1a-like [K07901]
- 106308096: ras-related protein RABE1a [K07901]
- 106315701: ras-related protein RABE1c-like isoform X1 [K07901]
- 106319666: ras-related protein RABE1a [K07901]
- 106327688: ras-related protein RABE1c [K07901]
- 106328856: ras-related protein RABE1d isoform X1 [K07901]
- 106331466: ras-related protein RABE1c-like [K07901]
- 106331562: ras-related protein RABE1c-like isoform X1 [K07901]
- 106331722: ras-related protein RABE1c-like [K07901]
- 106334667: ras-related protein RABE1c-like [K07901]
- 106341951: ras-related protein RABE1c [K07901]
- 106292857: ras-related protein RABA2b [K07904]
- 106293197: ras-related protein RABA3 [K07904]
- 106293622: ras-related protein RABA1i [K07904]
- 106294963: ras-related protein RABA4d-like [K07904]
- 106298925: ras-related protein RABA1e [K07904]
- 106301268: ras-related protein RABA5a [K07904]
- 106301511: ras-related protein RABA1c [K07904]
- 106301811: LOW QUALITY PROTEIN: ras-related protein RABA1f [K07904]
- 106304054: ras-related protein RABA4c [K07904]
- 106304505: ras-related protein RABA1d-like [K07904]
- 106306089: ras-related protein RABA1i-like [K07904]
- 106307039: ras-related protein RABA4b [K07904]
- 106307403: ras-related protein RABA2b [K07904]
- 106307480: ras-related protein RABA1b-like [K07904]
- 106307543: ras-related protein RABA2b-like [K07904]
- 106307804: ras-related protein RABA1a [K07904]
- 106312236: ras-related protein RABA1b [K07904]
- 106313491: ras-related protein RABA2d [K07904]
- 106316321: ras-related protein RABA5a [K07904]
- 106318871: ras-related protein RABA4a-like [K07904]
- 106319199: ras-related protein RABA4a [K07904]
- 106320417: ras-related protein RABA1c [K07904]
- 106322731: ras-related protein RABA5a-like [K07904]
- 106322873: ras-related protein RABA2d-like [K07904]
- 106323558: ras-related protein RABA4d [K07904]
- 106324053: ras-related protein RABA1d [K07904]
- 106326902: ras-related protein RABA1g-like [K07904]
- 106328527: ras-related protein RABA4b-like [K07904]
- 106331949: ras-related protein RABA5d [K07904]
- 106332057: ras-related protein RABA1i [K07904]
- 106332274: ras-related protein RABA5c [K07904]
- 106333028: ras-related protein RABA4d-like [K07904]
- 106335976: ras-related protein RABA1g [K07904]
- 106336384: ras-related protein RABA2c [K07904]
- 106336891: ras-related protein RABA5c-like [K07904]
- 106343592: ras-related protein RABA2a [K07904]
- 106294470: ADP-ribosylation factor 1-like 2 [K07937]
- 106298090: ADP-ribosylation factor 2-B-like [K07937]
- 106298691: ADP-ribosylation factor 2-B-like [K07937]
- 106299985: ADP-ribosylation factor 2-B [K07937]
- 106301228: uncharacterized protein LOC106301228 isoform X1 [K07937]
- 106303974: probable ADP-ribosylation factor At2g15310 [K07937]
- 106306253: ADP-ribosylation factor 2-B [K07937]
- 106307145: ADP-ribosylation factor 1-like isoform X1 [K07937]
- 106308225: ADP-ribosylation factor-like isoform X1 [K07937]
- 106309662: ADP-ribosylation factor 1-like [K07937]
- 106313183: ADP-ribosylation factor 1-like [K07937]
- 106313297: ADP-ribosylation factor 2 isoform X1 [K07937]
- 106313483: ADP-ribosylation factor 1-like 2 [K07937]
- 106314532: ADP-ribosylation factor 2-B-like [K07937]
- 106319601: ADP-ribosylation factor-like isoform X1 [K07937]
- 106320540: ADP-ribosylation factor 1-like [K07937]
- 106321958: ADP-ribosylation factor 2-B [K07937]
- 106328435: ADP-ribosylation factor 1 [K07937]
- 106342090: ADP-ribosylation factor 1 [K07937]
- 106342889: ADP-ribosylation factor 1-like isoform X1 [K07937]
- 106343373: ADP-ribosylation factor 2-B [K07937]
- 106331636: F-actin-capping protein subunit alpha-like [K10364]
- 106342943: F-actin-capping protein subunit alpha [K10364]
- 106298645: probable F-actin-capping protein subunit beta [K10365]
- 106311183: AP-2 complex subunit alpha-2-like [K11824]
- 106318503: AP-2 complex subunit alpha-2 isoform X1 [K11824]
- 106303679: AP-2 complex subunit mu-like [K11826]
- 106313386: AP-2 complex subunit mu-like [K11826]
- 106322520: AP-2 complex subunit mu [K11826]
- 106296602: AP-2 complex subunit sigma [K11827]
- 106315864: AP-2 complex subunit sigma-like [K11827]
- 106293098: AMSH-like ubiquitin thioesterase 2 [K11866; EC 3.4.19.12]
- 106296387: AMSH-like ubiquitin thioesterase 1 [K11866; EC 3.4.19.12]
- 106306209: AMSH-like ubiquitin thioesterase 3 [K11866; EC 3.4.19.12]
- 106307496: AMSH-like ubiquitin thioesterase 1 [K11866; EC 3.4.19.12]
- 106322545: AMSH-like ubiquitin thioesterase 3 [K11866; EC 3.4.19.12]
- 106292342: protein ELC [K12183]
- 106320650: protein ELC-like [K12183]
- 106324755: uncharacterized protein LOC106324755 [K12183]
- 106335438: protein ELC-like [K12183]
- 106340358: protein ELC-like [K12183]
- 106309274: vacuolar protein sorting-associated protein 28 homolog 1 [K12184]
- 106316062: vacuolar protein sorting-associated protein 28 homolog 2 [K12184]
- 106327929: vacuolar protein sorting-associated protein 28 homolog 1-like [K12184]
- 106339363: vacuolar protein-sorting-associated protein 37 homolog 2 [K12185]
- 106342492: vacuolar protein-sorting-associated protein 37 homolog 1 [K12185]
- 106304180: vacuolar protein sorting-associated protein 22 homolog 1 [K12188]
- 106308101: vacuolar protein sorting-associated protein 22 homolog 1 isoform X1 [K12188]
- 106305497: vacuolar protein sorting-associated protein 25 [K12189]
- 106317784: vacuolar protein sorting-associated protein 36 [K12190]
- 106297546: vacuolar protein sorting-associated protein 2 homolog 2-like [K12191]
- 106304027: vacuolar protein sorting-associated protein 2 homolog 2 isoform X1 [K12191]
- 106316004: vacuolar protein sorting-associated protein 2 homolog 2-like [K12191]
- 106329195: vacuolar protein sorting-associated protein 2 homolog 1 [K12191]
- 106332125: vacuolar protein sorting-associated protein 2 homolog 2-like [K12191]
- 106293004: vacuolar protein sorting-associated protein 2 homolog 3 [K12192]
- 106320416: vacuolar protein sorting-associated protein 24 homolog 1-like [K12193]
- 106325874: vacuolar protein sorting-associated protein 24 homolog 1 [K12193]
- 106336350: vacuolar protein sorting-associated protein 24 homolog 1 [K12193]
- 106303596: vacuolar protein sorting-associated protein 32 homolog 2 [K12194]
- 106305471: vacuolar protein sorting-associated protein 32 homolog 1 [K12194]
- 106313878: vacuolar protein sorting-associated protein 32 homolog 1-like [K12194]
- 106342061: vacuolar protein sorting-associated protein 32 homolog 2-like [K12194]
- 106315776: vacuolar protein sorting-associated protein 20 homolog 2 [K12195]
- 106335848: vacuolar protein sorting-associated protein 20 homolog 1 [K12195]
- 106336219: protein SUPPRESSOR OF K(+) TRANSPORT GROWTH DEFECT 1 [K12196]
- 106343022: protein SUPPRESSOR OF K(+) TRANSPORT GROWTH DEFECT 1-like [K12196]
- 106343255: protein SUPPRESSOR OF K(+) TRANSPORT GROWTH DEFECT 1 [K12196]
- 106296526: ESCRT-related protein CHMP1B-like [K12197]
- 106296897: ESCRT-related protein CHMP1B [K12197]
- 106327723: ESCRT-related protein CHMP1B-like [K12197]
- 106307861: uncharacterized protein LOC106307861 isoform X1 [K12198]
- 106315857: charged multivesicular body protein 5-like isoform X1 [K12198]
- 106330444: charged multivesicular body protein 5-like [K12198]
- 106332036: charged multivesicular body protein 5 isoform X1 [K12198]
- 106332967: charged multivesicular body protein 5-like [K12198]
- 106307974: protein HOMOLOG OF MAMMALIAN LYST-INTERACTING PROTEIN 5 [K12199]
- 106294986: ALG-2 interacting protein X [K12200]
- 106311899: ALG-2 interacting protein X-like isoform X1 [K12200]
- 106318415: LOW QUALITY PROTEIN: clathrin interactor EPSIN 1 [K12471]
- 106327612: clathrin interactor EPSIN 1 [K12471]
- 106328191: epsin [K12471]
- 106332060: clathrin interactor EPSIN 2 [K12471]
- 106341992: clathrin interactor EPSIN 2-like [K12471]
- 106342185: clathrin interactor EPSIN 2-like [K12471]
- 106294799: epidermal growth factor receptor substrate 15-like 1 [K12472]
- 106305918: epidermal growth factor receptor substrate 15-like [K12472]
- 106296598: LOW QUALITY PROTEIN: vacuolar protein sorting-associated protein 45 homolog [K12479]
- 106299874: vacuolar protein sorting-associated protein 45 homolog isoform X1 [K12479]
- 106319108: vacuolar protein sorting-associated protein 45 homolog [K12479]
- 106295398: EH domain-containing protein 1 [K12483]
- 106306391: EH domain-containing protein 1 [K12483]
- 106313747: EH domain-containing protein 2 isoform X1 [K12483]
- 106301490: ADP-ribosylation factor GTPase-activating protein AGD12-like isoform X1 [K12486]
- 106306333: ADP-ribosylation factor GTPase-activating protein AGD12 isoform X1 [K12486]
- 106315924: probable ADP-ribosylation factor GTPase-activating protein AGD15 [K12486]
- 106317862: probable ADP-ribosylation factor GTPase-activating protein AGD13 [K12486]
- 106319289: probable ADP-ribosylation factor GTPase-activating protein AGD5 [K12486]
- 106328955: probable ADP-ribosylation factor GTPase-activating protein AGD5 [K12486]
- 106333542: probable ADP-ribosylation factor GTPase-activating protein AGD11 isoform X1 [K12486]
- 106334967: probable ADP-ribosylation factor GTPase-activating protein AGD13 [K12486]
- 106335810: ADP-ribosylation factor GTPase-activating protein AGD12 [K12486]
- 106341476: probable ADP-ribosylation factor GTPase-activating protein AGD11 [K12486]
- 106343838: probable ADP-ribosylation factor GTPase-activating protein AGD11 [K12486]
- 106294777: ADP-ribosylation factor GTPase-activating protein AGD4 [K12489]
- 106313072: ADP-ribosylation factor GTPase-activating protein AGD2 [K12489]
- 106318513: ADP-ribosylation factor GTPase-activating protein AGD3 isoform X1 [K12489]
- 106322795: ADP-ribosylation factor GTPase-activating protein AGD1 [K12489]
- 106332587: ADP-ribosylation factor GTPase-activating protein AGD1 [K12489]
- 106336008: ADP-ribosylation factor GTPase-activating protein AGD3-like [K12489]
- 106312549: probable ADP-ribosylation factor GTPase-activating protein AGD6 [K12492]
- 106335990: ADP-ribosylation factor GTPase-activating protein AGD7-like [K12492]
- 106341865: probable ADP-ribosylation factor GTPase-activating protein AGD6 [K12492]
- 106342375: ADP-ribosylation factor GTPase-activating protein AGD7 isoform X1 [K12492]
- 106301275: probable ADP-ribosylation factor GTPase-activating protein AGD9 [K12493]
- 106305726: probable ADP-ribosylation factor GTPase-activating protein AGD8 [K12493]
- 106308759: probable ADP-ribosylation factor GTPase-activating protein AGD8 [K12493]
- 106313884: probable ADP-ribosylation factor GTPase-activating protein AGD8 [K12493]
- 106340736: ADP-ribosylation factor GTPase-activating protein AGD10 [K12493]
- 106312770: charged multivesicular body protein 7 [K15053]
- 106301725: actin-related protein 2-like [K17260]
- 106318480: actin-related protein 2 [K17260]
- 106313335: sorting nexin 1 [K17917]
- 106303505: brefeldin A-inhibited guanine nucleotide-exchange protein 1 isoform X1 [K18442]
- 106304651: brefeldin A-inhibited guanine nucleotide-exchange protein 4 [K18442]
- 106308416: brefeldin A-inhibited guanine nucleotide-exchange protein 3 [K18442]
- 106341383: brefeldin A-inhibited guanine nucleotide-exchange protein 2 [K18442]
- 106294810: ARF guanine-nucleotide exchange factor GNOM [K18443]
- 106300038: ARF guanine-nucleotide exchange factor GNL1 [K18443]
- 106317987: ARF guanine-nucleotide exchange factor GNL2 [K18443]
- 106319705: ARF guanine-nucleotide exchange factor GNL1 [K18443]
- 106308331: vacuolar protein sorting-associated protein 26B [K18466]
- 106313070: vacuolar protein sorting-associated protein 26A [K18466]
- 106324857: vacuolar protein sorting-associated protein 26A [K18466]
- 106329089: vacuolar protein sorting-associated protein 29 [K18467]
- 106336025: vacuolar protein sorting-associated protein 29-like [K18467]
- 106300070: vacuolar protein sorting-associated protein 35B [K18468]
- 106306800: vacuolar protein sorting-associated protein 35A [K18468]
- 106311707: vacuolar protein sorting-associated protein 35C [K18468]
- 106308060: actin-related protein 3 isoform X1 [K18584]
- 106343982: actin-related protein 3 [K18584]
- 106328704: maspardin [K19367]

The pathway described above: Endocytosis - Brassica oleracea (wild cabbage)
KEGG pathway boe04144
Class: Cellular Processes > Transport and catabolism
